Organism: Streptococcus viridans. Proteins placed by automatic annotation (unreviewed entries).

Sub-pathway: 2-amino-4-hydroxy-6-hydroxymethyl-7,8-dihydropteridine diphosphate from 7,8-dihydroneopterin triphosphate
Step 4 of 4: 2-amino-4-hydroxy-6-hydroxymethyldihydropteridine diphosphokinase (EC 2.7.6.3); dihydroneopterin aldolase (EC 4.1.2.25). Genes: folK (NCTC3166_00229, A0A3S4KZD7)
  6-hydroxymethyl-7,8-dihydropterin + ATP = (7,8-dihydropterin-6-yl)methyl diphosphate + AMP + H(+) [RHEA:11412]
  7,8-dihydroneopterin = 6-hydroxymethyl-7,8-dihydropterin + glycolaldehyde [RHEA:10540]

Sub-pathway: 7,8-dihydrofolate from 2-amino-4-hydroxy-6-hydroxymethyl-7,8-dihydropteridine diphosphate and 4-aminobenzoate
Step 1 of 2: dihydropteroate synthase (EC 2.5.1.15). Genes: folP (NCTC3166_00226, A0A3S4LQF5)
  (7,8-dihydropterin-6-yl)methyl diphosphate + 4-aminobenzoate = 7,8-dihydropteroate + diphosphate [RHEA:19949]

Sub-pathway: 5,6,7,8-tetrahydrofolate from 7,8-dihydrofolate
Step 1 of 1: dihydrofolate reductase (EC 1.5.1.3). Genes: dfrA (NCTC3166_01116, A0A447Z4Q4)
  (6S)-5,6,7,8-tetrahydrofolate + NADP(+) = 7,8-dihydrofolate + NADPH + H(+) [RHEA:15009]

Pathway: tetrahydrofolate biosynthesis (cofactor biosynthesis) in Streptococcus viridans.
